# ANO1
Organism: Homo sapiens
Modification: phosphorylation
Evidence: text mining, prediction, high-throughput screens or automatic expansion of pathway diagrams; not curated as such by hand; the effect may be indirect
Protein name: Anoctamin-1

Proteins and sites reported downstream:
MSN: Thr558 [REACH]